DUMP biosynthesis in Flavobacterium aquaticum

Class: Pyrimidine metabolism. Proteins placed by automatic annotation (unreviewed entries).

Sub-pathway: dUMP from dCTP (dUTP route)
Step 2 of 2: dUTP diphosphatase (EC 3.6.1.23). Genes: dut (B0I03_102446, A0A327YVI5)
  dUTP + H2O = dUMP + diphosphate + H(+) [RHEA:10248]
